# Carbon fixation pathways in prokaryotes - Vibrio atlanticus
KEGG pathway vsp00720
Organism: Vibrio atlanticus (Prokaryotes > Bacteria > other Gammaproteobacteria > Vibrio)
Genes are placed on KEGG's reference pathway by orthology. The organism may not use every step.
Class: Metabolism > Energy metabolism

Carbon fixation is an important pathway for autotrophs living in various environments. Plants and cyanobacteria fix CO2 as organic compounds using solar energy mainly by the reductive pentose phosphate cycle (also called Calvin cycle, Calvin-Benson cycle, or Calvin-Benson-Bassham cycle). There are, at least, five additional carbon fixation pathways known to exist in autotrophic bacteria and archaea, which differ in reducing compounds, energy source, and oxygen sensitivity of enzymes. (i) The reductive citric acid cycle (Arnon-Buchanan cycle) is found in microaerophiles and anaerobes, such as green sulfur bacteria. In one complete turn of this cycle, four molecules of CO2 are fixed by the enzymes that are sensitive to oxygen, resulting in the production of one molecule of oxaloacetate, which is itself an intermediate of the cycle. (ii) The reductive acetyl-CoA pathway (Wood-Ljungdahl pathway) is found in strictly anaerobic bacteria and archaea (Proteobacteria, Planctomycetes, Spirochaetes, and Euryarchaeota), some of which are methane-forming. A bifunctional enzyme, carbon monoxide dehydrogenase/acetyl-CoA synthase, catalyzes the reactions from CO2 to CO and from CO2 to a methyl group, and then to generate acetyl-CoA. (iii) The 3-hydroxypropionate bicycle is found in some green non-sulphur bacteria of the family Chloroflexaceae. In one complete turn of this bicycle, three molecules of bicarbonate are converted into one molecule of pyruvate. In addition, this bicycle provides the secondary benefit of useful intermediates for biosynthesis: acetyl-CoA, glyoxylate, and succinyl-CoA. (iv) The hydroxypropionate-hydroxybutyrate cycle is found in aerobic Crenarchaeota, Acidianus, Metallosphaera, and Sulfolobales. Some of the intermediates and the carboxylation reactions are the same as in the 3-hydroxypropionate bicycle. One complete turn of this cycle generates two molecules of acetyl-CoA, one of which is reutilized in the the cycle and the other is removed for cell material biosynthesis. (v) The dicarboxylate-hydroxybutyrate cycle was named after its intermediates: succinate (a kind of dicarboxylate) and hydroxybutyrate. This cycle has been found only in Ignicoccus hospitals, a strictly anaerobic hyperthermophilic archaea. Recent genome study suggests that this cycle may exist in Desulfurococcales (to which Ignicoccus belongs) and Thermoproteales (a taxon close to the origin of archaea). The first half of the cycle, from acetyl-CoA to succinate-CoA, corresponds to the reductive citric acid cycle and the latter half of the cycle, from succinate-CoA to two molecules of acetyl-CoA, corresponds to the hydroxypropionate-hydroxybutyrate cycle.

## Phosphate acetyltransferase-acetate kinase pathway, acetyl-CoA => acetate (module M00579, complete in this genome)
1. Acetyl-CoA <=> Acetyl phosphate. Acetyl-CoA + Orthophosphate <=> CoA + Acetyl phosphate (R00230, EC 2.3.1.8). Catalysed by phosphate acetyltransferase: VS_0997.
2. Acetyl phosphate <=> Acetate. ATP + Acetate <=> ADP + Acetyl phosphate (R00315, EC 2.7.2.1). Catalysed by acetate kinase: VS_0998, VS_II1135.

## Reductive citrate cycle (Arnon-Buchanan cycle) (module M00173, partly present)
1. Acetyl-CoA => Pyruvate. Reaction R01196 or R10866. No gene is listed for this step.
2. Pyruvate => Phosphoenolpyruvate. ATP + Pyruvate + H2O <=> AMP + Phosphoenolpyruvate + Orthophosphate (R00199, EC 2.7.9.2). Catalysed by pyruvate, water dikinase: VS_1407, VS_II1225.
3. Phosphoenolpyruvate => Oxaloacetate. Orthophosphate + Oxaloacetate <=> H2O + Phosphoenolpyruvate + CO2 (R00345, EC 4.1.1.31). Catalysed by phosphoenolpyruvate carboxylase: VS_2890.
4. Oxaloacetate => (S)-Malate. (S)-Malate + NAD+ <=> Oxaloacetate + NADH + H+ (R00342, EC 1.1.1.37). Catalysed by malate dehydrogenase: VS_0358.
5. (S)-Malate <=> Fumarate. (S)-Malate <=> Fumarate + H2O (R01082, EC 4.2.1.2). Catalysed by fumarate hydratase, class I: VS_1797; fumarate hydratase, class II: VS_2937.
6. Fumarate <=> Succinate. Quinone + Succinate <=> Hydroquinone + Fumarate (R02164, EC 1.3.5.1). Catalysed by succinate dehydrogenase flavoprotein subunit: VS_2246; succinate dehydrogenase iron-sulfur subunit: VS_2244; succinate dehydrogenase cytochrome b subunit: VS_2248; succinate dehydrogenase membrane anchor subunit: VS_2247; succinate dehydrogenase flavoprotein subunit: VS_0248; succinate dehydrogenase iron-sulfur subunit: VS_0247; succinate dehydrogenase subunit C: VS_0246; succinate dehydrogenase subunit D: VS_0245.
7. Succinate => Succinyl-CoA. ATP + Succinate + CoA <=> ADP + Orthophosphate + Succinyl-CoA (R00405, EC 6.2.1.5). Catalysed by succinyl-CoA synthetase alpha subunit: VS_2240; succinyl-CoA synthetase beta subunit: VS_2241.
8. Succinyl-CoA => 2-Oxoglutarate. Reaction R01197. No gene is listed for this step.
9. 2-Oxoglutarate => Isocitrate. Isocitrate + NADP+ <=> 2-Oxoglutarate + CO2 + NADPH + H+ (R00267, EC 1.1.1.42). Catalysed by isocitrate dehydrogenase: VS_1071.
10. Isocitrate => cis-Aconitate. Isocitrate <=> cis-Aconitate + H2O (R01900, EC 4.2.1.3). Catalysed by aconitate hydratase 2 / 2-methylisocitrate dehydratase: VS_2522.
11. cis-Aconitate => Citrate. Citrate <=> cis-Aconitate + H2O (R01325, EC 4.2.1.3). Catalysed by aconitate hydratase 2 / 2-methylisocitrate dehydratase: VS_2522.
12. Citrate => (3S)-Citryl-CoA. Reaction R01322. No gene is listed for this step.
13. (3S)-Citryl-CoA => Oxaloacetate + Acetyl-CoA. Reaction R00354. No gene is listed for this step.

## Further reactions
- Acetyl-CoA => Malonyl-CoA. ATP + Acetyl-CoA + HCO3- <=> ADP + Orthophosphate + Malonyl-CoA (R00742, EC 6.4.1.2). Catalysed by acetyl-CoA carboxylase, biotin carboxylase subunit: VS_2945; acetyl-CoA carboxylase carboxyl transferase subunit alpha: VS_2336; acetyl-CoA carboxylase carboxyl transferase subunit beta: VS_0904; acetyl-CoA carboxylase biotin carboxyl carrier protein: VS_2944.
- Acetoacetyl-CoA => Acetyl-CoA. 2 Acetyl-CoA <=> CoA + Acetoacetyl-CoA (R00238, EC 2.3.1.9). Catalysed by acetyl-CoA C-acetyltransferase: VS_II0585.
- Formate + Tetrahydrofolate => 10-Formyltetrahydrofolate. Tetrahydrofolate + Formate + ATP <=> ADP + Orthophosphate + 10-Formyltetrahydrofolate (R00943, EC 6.3.4.3). Catalysed by formate--tetrahydrofolate ligase: VS_II0809.
- 10-Formyltetrahydrofolate => 5,10-Methenyltetrahydrofolate. 5,10-Methenyltetrahydrofolate + H2O <=> 10-Formyltetrahydrofolate + H+ (R01655, EC 3.5.4.9). Catalysed by methylenetetrahydrofolate dehydrogenase (NADP+) / methenyltetrahydrofolate cyclohydrolase: VS_0889.
- 5,10-Methenyltetrahydrofolate => 5,10-Methylenetetrahydrofolate. 5,10-Methylenetetrahydrofolate + NADP+ <=> 5,10-Methenyltetrahydrofolate + NADPH (R01220, EC 1.5.1.5). Catalysed by methylenetetrahydrofolate dehydrogenase (NADP+) / methenyltetrahydrofolate cyclohydrolase: VS_0889.
- 5,10-Methylenetetrahydrofolate => 5-Methyltetrahydrofolate. 5-Methyltetrahydrofolate + NAD+ <=> 5,10-Methylenetetrahydrofolate + NADH + H+ (R07168, EC 1.5.1.54). Catalysed by methylenetetrahydrofolate reductase (NADH): VS_2892.
- Acetate => Acetyl-CoA. ATP + Acetate + CoA <=> AMP + Diphosphate + Acetyl-CoA (R00235, EC 6.2.1.1). Catalysed by acetyl-CoA synthetase: VS_2942.

## Modules complete in this genome
- Phosphate acetyltransferase-acetate kinase pathway, acetyl-CoA => acetate (M00579)
